L-histidine biosynthesis in Anaerocolumna sedimenticola

Class: Amino-acid biosynthesis. Proteins placed by automatic annotation (unreviewed entries).

Sub-pathway: L-histidine from 5-phospho-alpha-D-ribose 1-diphosphate
Step 1 of 9: ATP phosphoribosyltransferase (EC 2.4.2.17). Genes: hisG (Ana3638_16130, A0A6P1TNT4)
  1-(5-phospho-beta-D-ribosyl)-ATP + diphosphate = 5-phospho-alpha-D-ribose 1-diphosphate + ATP [RHEA:18473]
Step 3 of 9: phosphoribosyl-AMP cyclohydrolase (EC 3.5.4.19); phosphoribosyl-ATP diphosphatase (EC 3.6.1.31). Genes: hisI (Ana3638_16145, A0A6P1TQT9)
  1-(5-phospho-beta-D-ribosyl)-5'-AMP + H2O = 1-(5-phospho-beta-D-ribosyl)-5-[(5-phospho-beta-D-ribosylamino)methylideneamino]imidazole-4-carboxamide [RHEA:20049]
  1-(5-phospho-beta-D-ribosyl)-ATP + H2O = 1-(5-phospho-beta-D-ribosyl)-5'-AMP + diphosphate + H(+) [RHEA:22828]
Step 5 of 9: imidazole glycerol-phosphate synthase (EC 4.3.2.10). Genes: hisF (Ana3638_18490, A0A6P1TST7)
  5-[(5-phospho-1-deoxy-D-ribulos-1-ylimino)methylamino]-1-(5-phospho-beta-D-ribosyl)imidazole-4-carboxamide + L-glutamine = D-erythro-1-(imidazol-4-yl)glycerol 3-phosphate + 5-amino-1-(5-phospho-beta-D-ribosyl)imidazole-4-carboxamide + L-glutamate + H(+) [RHEA:24793]
Step 5 of 9: imidazole glycerol-phosphate synthase (EC 4.3.2.10); glutaminase (EC 3.5.1.2). Genes: hisH (Ana3638_18495, A0A6P1TQM3)
  5-[(5-phospho-1-deoxy-D-ribulos-1-ylimino)methylamino]-1-(5-phospho-beta-D-ribosyl)imidazole-4-carboxamide + L-glutamine = D-erythro-1-(imidazol-4-yl)glycerol 3-phosphate + 5-amino-1-(5-phospho-beta-D-ribosyl)imidazole-4-carboxamide + L-glutamate + H(+) [RHEA:24793]
  L-glutamine + H2O = L-glutamate + NH4(+) [RHEA:15889]
Step 6 of 9: imidazoleglycerol-phosphate dehydratase (EC 4.2.1.19). Genes: hisB (Ana3638_16140, A0A6P1TRI4)
  D-erythro-1-(imidazol-4-yl)glycerol 3-phosphate = 3-(imidazol-4-yl)-2-oxopropyl phosphate + H2O [RHEA:11040]
Step 7 of 9: histidinol-phosphate transaminase (EC 2.6.1.9). Genes: hisC (Ana3638_01855, A0A6P1TGZ0)
  L-histidinol phosphate + 2-oxoglutarate = 3-(imidazol-4-yl)-2-oxopropyl phosphate + L-glutamate [RHEA:23744]
Step 8 of 9: histidinol-phosphatase (EC 3.1.3.15). Genes: Ana3638_15570 (A0A6P1TLW0)
  L-histidinol phosphate + H2O = L-histidinol + phosphate [RHEA:14465]
Step 9 of 9: histidinol dehydrogenase (EC 1.1.1.23). Genes: hisD (Ana3638_16135, A0A6P1TM68)
  L-histidinol + 2 NAD(+) + H2O = L-histidine + 2 NADH + 3 H(+) [RHEA:20641]

Not placed at a step:
Other members. Genes: hisZ (Ana3638_16125, A0A6P1TPK7)
